A KEGG organism pathway
Organism: Polynucleobacter sp. SHI2 (Prokaryotes > Bacteria > Betaproteobacteria > Polynucleobacter)
Projected from a reference pathway through KEGG orthologs, so not all of it need apply to this organism.

[Reactions]
3-Hydroxy-3-(4-methylpent-3-en-1-yl)glutaryl-CoA => 7-Methyl-3-oxo-6-octenoyl-CoA. 3-Hydroxy-3-(4-methylpent-3-en-1-yl)glutaryl-CoA <=> 7-Methyl-3-oxo-6-octenoyl-CoA + Acetate (R08090, EC 4.1.3.4). Catalysed by hydroxymethylglutaryl-CoA lyase: PSHI2_16190.
7-Methyl-3-oxo-6-octenoyl-CoA => 5-Methylhex-4-enoyl-CoA. 7-Methyl-3-oxo-6-octenoyl-CoA + CoA <=> 5-Methylhex-4-enoyl-CoA + Acetyl-CoA (R08091, EC 2.3.1.16). Catalysed by acetyl-CoA acyltransferase: PSHI2_12080.
(2E)-5-Methylhexa-2,4-dienoyl-CoA => 3-Hydroxy-5-methylhex-4-enoyl-CoA. (2E)-5-Methylhexa-2,4-dienoyl-CoA + H2O <=> 3-Hydroxy-5-methylhex-4-enoyl-CoA (R08093, EC 4.2.1.17). Catalysed by enoyl-CoA hydratase: PSHI2_09960.
5-Methyl-3-oxo-4-hexenoyl-CoA => 3-Methylcrotonyl-CoA. 5-Methyl-3-oxo-4-hexenoyl-CoA + CoA <=> 3-Methylcrotonyl-CoA + Acetyl-CoA (R08095, EC 2.3.1.16). Catalysed by acetyl-CoA acyltransferase: PSHI2_12080.
cis-2-Methyl-5-isopropylhexa-2,5-dienoyl-CoA => 3-Hydroxy-2,6-dimethyl-5-methylene-heptanoyl-CoA. cis-2-Methyl-5-isopropylhexa-2,5-dienoyl-CoA + H2O <=> 3-Hydroxy-2,6-dimethyl-5-methylene-heptanoyl-CoA (R06411, EC 4.2.1.17). Catalysed by enoyl-CoA hydratase: PSHI2_09960.
trans-2-Methyl-5-isopropylhexa-2,5-dienoyl-CoA => 3-Hydroxy-2,6-dimethyl-5-methylene-heptanoyl-CoA. trans-2-Methyl-5-isopropylhexa-2,5-dienoyl-CoA + H2O <=> 3-Hydroxy-2,6-dimethyl-5-methylene-heptanoyl-CoA (R06412, EC 4.2.1.17). Catalysed by enoyl-CoA hydratase: PSHI2_09960.

The pathway described above: Pinene, camphor and geraniol degradation - Polynucleobacter sp. SHI2
KEGG pathway poly00907
Class: Metabolism > Metabolism of terpenoids and polyketides
